Organism: Mus musculus (translated from human by orthology)

Regulation collected from pathway and interaction resources:
1. Ar (Androgen receptor) regulates transcription of [this gene product] [HTRIdb; PMID 20610535]
2. Tp73 (Tumor protein p73) regulates transcription of [this gene product] [HTRIdb; PMID 21245298]
3. Vhl (von Hippel-Lindau disease tumor suppressor) induces transcription of [this gene product] [TRRUST; PMID 9770531]
4. Binding partners, no direction known: Atp5f1c [HPRD, SPIKE; PMID 16169070]; [this gene product] [HINT, HPRD; PMID 11493685, 23394791, 24103428, 25358084, 25758852, 26079542, 29503769, 30006175, 31682835, 31740053, 32971003, 35008553, 37022308]; Katnbl1 [HPRD, SPIKE; PMID 16169070, 17145710]; Lgals7 [HPRD, SPIKE; PMID 16169070]; Mrpl9 [HPRD, SPIKE; PMID 16169070]; Sgsm2 [HPRD, SPIKE; PMID 16169070]; Toe1 [HPRD, SPIKE; PMID 16169070]

Target: Ca12
Identifier: A0A0R4J0W4